Clusters of the STRING functional association network
Organism: Papaver somniferum

RING-H2 finger protein ATL20-22-like, and Wax synthase domain: C5167_019654, C5167_015715, C5167_004540, C5167_005079, C5167_025953, C5167_033910, C5167_002476, C5167_047594, C5167_047595, C5167_047598
Wax synthase domain, and Peroxisomal importomer complex: C5167_015715, C5167_004540, C5167_025953, C5167_002476, C5167_047594
Calcineurin activates NFAT, and Spindle pole: C5167_005845, C5167_022708, C5167_003825, C5167_043528, C5167_047095
Mixed, incl. Vesicle transport protein SFT2, and At4g08330-like: C5167_037813, C5167_038955, C5167_037942, C5167_040485, C5167_017492, C5167_016888, C5167_017947, C5167_019635, C5167_019468, C5167_018785, C5167_018935, C5167_013158, C5167_013771, C5167_015397, C5167_006206, C5167_024274, C5167_025316, C5167_025812, C5167_025813, C5167_010494, C5167_009594, C5167_034182
Mixed, incl. Vesicle transport protein SFT2, and At4g08330-like: C5167_038955, C5167_037942, C5167_017492, C5167_016888, C5167_017947, C5167_019468, C5167_018785, C5167_018935, C5167_013771, C5167_006206, C5167_010494, C5167_009594
Mixed, incl. Vesicle transport protein SFT2, and Protein of unknown function (DUF2838): C5167_017492, C5167_016888, C5167_017947, C5167_019468, C5167_018935, C5167_013771, C5167_006206
Vesicle transport protein SFT2, and E+ motif: C5167_013158, C5167_015397, C5167_025812, C5167_025813, C5167_034182
Mixed, incl. Calcium-binding EGF-like domain, and Legume lectin, beta chain, Mn/Ca-binding site: C5167_036661, C5167_036964, C5167_037890, C5167_038465, C5167_038885, C5167_039650, C5167_039809, C5167_039704, C5167_039881, C5167_040724, C5167_040733, C5167_040732, C5167_016874, C5167_018533, C5167_019609, C5167_019491, C5167_018791, C5167_012601, C5167_013760, C5167_015828, C5167_023190, C5167_023566, C5167_023157, C5167_023771, C5167_024861, C5167_007994, C5167_007983, C5167_008846, C5167_009230, C5167_011464, C5167_031307, C5167_033685, C5167_033483, C5167_034537, C5167_048618, C5167_049669, C5167_000193, C5167_000195, C5167_000583, C5167_000268, C5167_000828, C5167_002772, C5167_001000, C5167_000551, C5167_003707, C5167_002584, C5167_002374, C5167_044599, C5167_044495, C5167_046399, C5167_000490, C5167_046482
Mixed, incl. Calcium-binding EGF-like domain, and Legume lectin, beta chain, Mn/Ca-binding site: C5167_036661, C5167_036964, C5167_038465, C5167_039650, C5167_040724, C5167_040733, C5167_040732, C5167_018533, C5167_019609, C5167_019491, C5167_018791, C5167_012601, C5167_023566, C5167_023157, C5167_023771, C5167_007983, C5167_008846, C5167_009230, C5167_011464, C5167_031307, C5167_033483, C5167_049669, C5167_000195, C5167_000583, C5167_000268, C5167_000828, C5167_002772, C5167_001000, C5167_000551, C5167_003707, C5167_002374, C5167_046482
Mixed, incl. Legume lectin, beta chain, Mn/Ca-binding site, and Growth factor receptor cysteine-rich domain superfamily: C5167_036661, C5167_038465, C5167_039650, C5167_040724, C5167_040733, C5167_040732, C5167_018533, C5167_019491, C5167_012601, C5167_023157, C5167_023771, C5167_007983, C5167_008846, C5167_009230, C5167_011464, C5167_033483, C5167_049669, C5167_000583, C5167_000268, C5167_000828, C5167_002772, C5167_001000, C5167_003707, C5167_046482
Mixed, incl. PH domain, and Growth factor receptor cysteine-rich domain superfamily: C5167_036661, C5167_039650, C5167_040724, C5167_040732, C5167_019491, C5167_012601, C5167_023157, C5167_007983, C5167_008846, C5167_009230, C5167_011464, C5167_000268, C5167_000828, C5167_002772
Mixed, incl. Wall-associated receptor kinase C-terminal, and Growth factor receptor cysteine-rich domain superfamily: C5167_040732, C5167_012601, C5167_007983, C5167_011464, C5167_002772
LEAF RUST 10 DISEASE-RESISTANCE LOCUS RECEPTOR-LIKE PROTEIN KINASE-like 1.1/1.2/1.3/1.4/1.5, and Calcium-dependent protein kinase activity: C5167_036661, C5167_039650, C5167_019491, C5167_023157, C5167_008846
Mixed, incl. CaM pathway, and Cellular response to molecule of bacterial origin: C5167_038465, C5167_018533, C5167_023771, C5167_033483, C5167_000583
Mixed, incl. Calcium-binding EGF domain, and D-mannose binding lectin: C5167_036964, C5167_018791, C5167_031307, C5167_000551, C5167_002374
Mostly uncharacterized, incl. Wall-associated receptor kinase, and CaM pathway: C5167_037890, C5167_038885, C5167_039809, C5167_039704, C5167_039881, C5167_016874, C5167_013760, C5167_015828, C5167_023190, C5167_024861, C5167_007994, C5167_033685, C5167_034537, C5167_048618, C5167_000193, C5167_002584, C5167_044599, C5167_044495, C5167_046399, C5167_000490
Mixed, incl. Receptor-like cytosolic serine/threonine-protein kinase RBK1/2/STUNTED, and NAF/FISL domain: C5167_037890, C5167_039704, C5167_016874, C5167_013760, C5167_024861, C5167_007994, C5167_033685, C5167_000193
Mixed, incl. CaM pathway, and Complement Clr-like EGF domain: C5167_039809, C5167_015828, C5167_034537, C5167_048618, C5167_046399, C5167_000490
Mixed, incl. Calcium-binding EGF domain, and LEAF RUST 10 DISEASE-RESISTANCE LOCUS RECEPTOR-LIKE PROTEIN KINASE-like 1.1/1.2/1.3/1.4/1.5: C5167_017346, C5167_005397, C5167_007990, C5167_000092, C5167_047238
Mixed, incl. LEAF RUST 10 DISEASE-RESISTANCE LOCUS RECEPTOR-LIKE PROTEIN KINASE-like 1.1/1.2/1.3/1.4/1.5, and Root UVB sensitive family: C5167_038250, C5167_004977, C5167_006036, C5167_007996, C5167_008118
Mostly uncharacterized, incl. Response to cycloheximide, and Rust resistance kinase Lr10: C5167_037343, C5167_036381, C5167_041220, C5167_021257, C5167_020228, C5167_014727, C5167_021761, C5167_024997, C5167_007974, C5167_050943, C5167_042831
Mixed, incl. Response to cycloheximide, and Rust resistance kinase Lr10: C5167_036381, C5167_041220, C5167_020228, C5167_007974, C5167_042831
Mixed, incl. Pattern recognition receptor signaling pathway, and Rust resistance kinase Lr10: C5167_036511, C5167_038172, C5167_021048, C5167_012385, C5167_014720, C5167_004430, C5167_010817
Legume lectin domain, and PB1 domain: C5167_038759, C5167_011960, C5167_024089, C5167_000698, C5167_045826
Growth factor receptor cysteine-rich domain superfamily, and Calcium-dependent protein kinase activity: C5167_037345, C5167_039837, C5167_004520, C5167_008037, C5167_035065
Mixed, incl. Proline-rich receptor-like protein kinase PERK1-13-like, and Cellular response to molecule of bacterial origin: C5167_038464, C5167_038514, C5167_016884, C5167_018208, C5167_013700, C5167_013761, C5167_023388, C5167_009983, C5167_010941, C5167_033869, C5167_050227
Calcium-dependent protein kinase activity, and Circadian rhythm: C5167_038514, C5167_016884, C5167_018208, C5167_013761, C5167_009983, C5167_010941
Tryptophan-tRNA ligase: C5167_015489, C5167_023594, C5167_031799, C5167_034375, C5167_044304
Mixed, incl. LysM domain, and Legume lectin, alpha chain, conserved site: C5167_036314, C5167_038555, C5167_037771, C5167_019105, C5167_015447, C5167_005221, C5167_006221, C5167_007967, C5167_007966, C5167_007987, C5167_010313, C5167_009858, C5167_010756, C5167_010887, C5167_042974, C5167_047857
Mixed, incl. LysM domain, and Legume lectin, alpha chain, conserved site: C5167_038555, C5167_037771, C5167_019105, C5167_015447, C5167_007967, C5167_007987, C5167_010313, C5167_009858, C5167_010756, C5167_010887, C5167_042974
LysM domain, and Cotyledon development: C5167_038555, C5167_037771, C5167_019105, C5167_010313, C5167_010887, C5167_042974
Mixed, incl. Response to cycloheximide, and Rust resistance kinase Lr10: C5167_036340, C5167_037338, C5167_020618, C5167_007993, C5167_032051
Mixed, incl. Proline-rich receptor-like protein kinase PERK1-13-like, and Motif C-terminal to PAS motifs (likely to contribute to PAS structural domain): C5167_036963, C5167_015058, C5167_011216, C5167_035311, C5167_043632
Mixed, incl. Protein serine/threonine/tyrosine kinase activity, and NAF/FISL domain: C5167_036808, C5167_036380, C5167_038615, C5167_038488, C5167_039880, C5167_039686, C5167_012537, C5167_014994, C5167_015051, C5167_015055, C5167_015349, C5167_005878, C5167_006443, C5167_005559, C5167_023277, C5167_024661, C5167_024860, C5167_025270, C5167_008823, C5167_025954, C5167_009397, C5167_011006, C5167_011590, C5167_010771, C5167_031443, C5167_032002, C5167_031897, C5167_034270, C5167_001483, C5167_002403, C5167_001872, C5167_045120, C5167_045583, C5167_045658, C5167_045321, C5167_047339, C5167_047271
Mostly uncharacterized, incl. Extension to Ser/Thr-type protein kinases, and MAP kinase kinase kinase activity: C5167_036808, C5167_039880, C5167_039686, C5167_012537, C5167_014994, C5167_015051, C5167_015055, C5167_015349, C5167_006443, C5167_024661, C5167_025270, C5167_025954, C5167_009397, C5167_011590, C5167_010771, C5167_031443, C5167_032002, C5167_031897, C5167_034270, C5167_001483, C5167_002403, C5167_001872, C5167_045120, C5167_045583, C5167_045321, C5167_047271
Mostly uncharacterized, incl. Regulation of cell fate commitment, and PAS fold: C5167_036808, C5167_039686, C5167_012537, C5167_014994, C5167_015051, C5167_015349, C5167_006443, C5167_024661, C5167_025270, C5167_025954, C5167_011590, C5167_001483, C5167_002403, C5167_001872, C5167_045583
Mixed, incl. Regulation of cell fate commitment, and PAS fold: C5167_036808, C5167_014994, C5167_015051, C5167_015349, C5167_025954, C5167_001483, C5167_001872, C5167_045583
Tyrosine-protein kinase, catalytic domain, and NAF/FISL domain: C5167_039686, C5167_012537, C5167_024661, C5167_025270, C5167_002403
Mixed, incl. Extension to Ser/Thr-type protein kinases, and Receptor-like cytosolic serine/threonine-protein kinase RBK1/2/STUNTED: C5167_039880, C5167_015055, C5167_009397, C5167_010771, C5167_031443, C5167_032002, C5167_031897, C5167_034270, C5167_045120, C5167_045321, C5167_047271
Mixed, incl. Receptor-like cytosolic serine/threonine-protein kinase RBK1/2/STUNTED, and Extension to Ser/Thr-type protein kinases: C5167_009397, C5167_010771, C5167_031443, C5167_034270, C5167_045120, C5167_045321
